Taurine biosynthesis in Chinchilla lanigera

Class: Organosulfur biosynthesis. Proteins placed by automatic annotation (unreviewed entries).

Sub-pathway: hypotaurine from L-cysteine
Step 1 of 2: cysteine dioxygenase (EC 1.13.11.20). Genes: CDO1 (A0A8C2W467)
  L-cysteine + O2 = 3-sulfino-L-alanine + H(+) [RHEA:20441]
